Organism: Lonicera japonica
Source: MapMan bin assignment (PLAZA 5.0)

Genes assigned to this bin (2):
- Lj3C913T7
- Lj7A726G24

MapMan bin: Protein modification > glycosylation > O-linked glycosylation > hydroxyproline O-linked glycosylation > hydroxyproline-O-galactosyltransferase (HPGT)
Identifier: 18.1.2.1.2
Parent bin: Protein modification > glycosylation > O-linked glycosylation > hydroxyproline O-linked glycosylation
